MapMan bin: RNA biosynthesis > transcriptional regulation > bZIP  transcription factor superfamily
Species: Glycine max
Database: MapMan bin assignment (MapMan store resource 533)
Identifier: 15.5.4
Parent bin: RNA biosynthesis > transcriptional regulation
Child terms with annotated genes: RNA biosynthesis > transcriptional regulation > bZIP  transcription factor superfamily > transcription factor (bZIP) (117); RNA biosynthesis > transcriptional regulation > bZIP  transcription factor superfamily > transcription factor (DOG) (7); RNA biosynthesis > transcriptional regulation > bZIP  transcription factor superfamily > transcription factor (HY5) (4); RNA biosynthesis > transcriptional regulation > bZIP  transcription factor superfamily > TGA transcription factor activity (33)

RNA biosynthesis > transcriptional regulation > bZIP  transcription factor superfamily > transcription factor (bZIP) (117):
ABI5, AREB3-1, AREB3-2, BZIP1, BZIP10, BZIP101, BZIP104, BZIP105, BZIP110, BZIP111, BZIP112, BZIP115, BZIP117, BZIP119, BZIP121, BZIP122, BZIP124, BZIP125, BZIP126, BZIP128, BZIP130, BZIP21, BZIP25, BZIP27, BZIP28,
BZIP3, BZIP35, BZIP37, BZIP38, BZIP4, BZIP44, BZIP46, BZIP47, BZIP48, BZIP50, BZIP51, BZIP53B, BZIP58, BZIP59, BZIP60, BZIP61, BZIP62, BZIP63, BZIP64, BZIP68, BZIP70, BZIP71, BZIP72, BZIP73A, BZIP73B,
BZIP77, BZIP8, BZIP81, BZIP85, BZIP87, BZIP89, BZIP9, BZIP93, FDL19, GBF2, glyma.01g163500, glyma.03g073900, glyma.04g158300, glyma.11g167400, glyma.11g167600, glyma.11g167900, glyma.12g184400, glyma.13g085300, glyma.20g032700, glyma.u018600, LOC100101889, LOC100527640, LOC100775607, LOC100776600, LOC100776831,
LOC100778078, LOC100779731, LOC100781875, LOC100786738, LOC100788624, LOC100790732, LOC100790948, LOC100798549, LOC100799576, LOC100807974, LOC100808533, LOC100808917, LOC100809015, LOC100809244, LOC100810841, LOC100810942, LOC100811490, LOC100813098, LOC100814674, LOC100815680, LOC100816805, LOC100819313, LOC100819965, LOC100820197, LOC102660746,
LOC102661188, LOC102661984, LOC102664001, LOC102664191, LOC102665715, LOC102667230, LOC102667912, LOC102668006, LOC121175032, LOC778122, LOC778142, LOC778146, LOC778152, LOC780550, SBZ1, SOYGBFA, ZIP43

RNA biosynthesis > transcriptional regulation > bZIP  transcription factor superfamily > transcription factor (DOG) (7):
- BZIP132 (bZIP transcription factor bZIP132)
- glyma.17g154000
- LOC100780874 (protein RESPONSE TO ABA AND SALT 1)
- LOC100784399 (protein DOG1-like 4)
- LOC100788540 (protein DOG1-like 4)
- LOC100794752 (protein RESPONSE TO ABA AND SALT 1)
- LOC100808459 (protein DOG1-like 4)

RNA biosynthesis > transcriptional regulation > bZIP  transcription factor superfamily > transcription factor (HY5) (4):
BZIP36, BZIP69, LOC100783826, STF2

RNA biosynthesis > transcriptional regulation > bZIP  transcription factor superfamily > TGA transcription factor activity (33):
TGA26, TGA05, LOC778136, BZIP30, BZIP99, SOYSTGA, glyma.19g131000, TGA04, TGA17, BZIP19, LOC778195, TGA01, LOC100783294, TGA02, BZIP24, TGA27, TGA08, glyma.10g296200, BZIP90, TGA12, BZIP98, BZIP42, BZIP83, LOC100777211, LOC100527435,
TGA03, LOC100811388, TGA09, TGA21, TGA23, TGA25, glyma.04g151800, TGA11
